Organism: Arabidopsis lyrata
Source: PlantRegMap (part 2 of 2)
Method: promoter scan with the factor's binding motif, no further support

Genes with the motif in their promoter, continued:
496096 496108 496147 496171 496172 496192 496203 496205 496218 496224 496230 496246 496249 496263 496297 496310 496320 496355 496371 496379 496387 496400 496414 496421 496435
496447 496448 496450 496456 496458 496464 496474 496477 496483 496492 496505 496508 496548 496560 496564 496587 496603 496643 496704 496711 496719 496726 496745 496754 496780
496782 496783 496802 496816 496864 496876 496897 496927 496947 496967 496973 497034 497036 497040 497051 497072 497080 497111 497114 497127 497147 497182 497242 497255 497266
497288 497300 497302 497327 497328 497370 497372 497377 497391 497405 497425 497460 497532 497543 497547 497554 887298 887320 887344 887372 887379 887401 887412 887434 887481
887529 887545 887549 887614 887629 887640 887646 887665 887678 887710 887754 887761 887774 887793 887806 887808 887820 887843 887849 887889 887901 887970 887977 888090 888131
888244 888351 888428 888440 888459 888526 888531 888540 888546 888614 888630 888697 888921 888927 888992 889070 889075 889110 889155 889167 889207 889429 889435 889484 889547
889567 889572 889682 889734 889838 889850 889852 889865 890053 890175 890214 890387 890431 890445 890493 890515 890595 890648 890662 890715 890756 890798 890803 890808 890810
890876 890983 890986 890992 891029 891076 891086 891105 891120 891137 891206 891234 891272 891275 891276 891285 891298 891334 891336 891351 891370 891380 891409 891433 891439
891461 891508 891516 891572 891581 891728 891746 891750 891755 891768 891774 891888 891928 891933 891996 892021 892166 892227 892230 892272 892273 892358 892416 892425 892659
892851 892908 893002 893008 893093 893151 893172 893176 893247 893297 893333 893569 893605 893620 893621 893637 893698 893702 893712 893714 893755 893810 893981 894017 894085
894086 894102 894139 894148 894153 894157 894335 894337 894413 894415 894454 894457 894458 894518 894526 894664 894738 894755 894757 894787 894792 894802 894808 894810 894857
894873 894898 894929 894935 894950 894951 894996 895014 895016 895076 895136 895175 895229 895259 895293 895312 895336 895358 895363 895385 895388 895473 895486 895521 895651
895679 895736 895753 895784 895837 895890 895898 895934 895999 896141 896158 896229 896256 896306 896310 896317 896376 896392 896393 896469 896491 896621 896718 896743 896773
896802 896806 896891 896918 896925 896941 896948 896965 896994 897004 897013 897017 897023 897037 897056 897059 897087 897123 897146 897167 897234 897251 897321 897380 897427
897441 897446 897459 897463 897475 897522 897532 897577 897595 897649 897673 897762 897764 897855 897896 897957 898070 898127 898136 898260 898261 898300 898320 898532 898581
898689 898723 898732 898750 898781 898783 898786 898832 898883 898892 898936 898988 899011 899051 899144 899149 899154 899270 899271 899434 899499 899500 899521 899595 899618
899689 899744 899847 899849 899929 899931 900007 900014 900027 900035 900051 900071 900080 900123 900133 900188 900193 900194 900244 900250 900293 900301 900317 900413 900457
900496 900503 900511 900531 900568 900612 900749 900781 900811 900847 900935 900998 901060 901120 901307 901385 901436 901551 901652 901667 901750 901763 901791 902008 902139
902141 902168 902192 902293 902317 902358 902360 902410 902574 902591 902651 902719 902778 902855 902899 902923 902931 902937 903021 903036 903051 903082 903108 903320 903337
903355 903400 903461 903494 903709 903840 903841 903909 903917 903984 904058 904089 904095 904107 904299 904550 904555 904597 904620 904725 904746 904814 904852 904903 904926
904936 905044 905224 905254 905276 905297 905355 905436 905518 905564 905572 905580 905698 905709 905784 905822 905843 905845 905861 905988 906016 906020 906041 906054 906062
906076 906101 906110 906135 906143 906155 906174 906176 906202 906209 906233 906244 906279 906285 906322 906361 906372 906417 906456 906459 906621 906646 906692 906696 906742
906753 906756 906782 906820 906841 906855 906871 906915 906919 906968 906983 907008 907017 907021 907042 907080 907102 907155 907172 907276 907284 907308 907311 907442 907475
907482 907486 907490 907514 907524 907538 907564 907594 907595 907632 907635 907636 907670 907675 907700 907713 907764 907771 907782 907812 907820 907841 907875 907898 907912
907930 908006 908029 908054 908056 908068 908084 908088 908097 908129 908134 908151 908159 908179 908217 908232 908243 908287 908302 908321 908384 908520 908604 908619 908620
908653 908717 908719 908800 908838 908894 908895 908919 908965 909004 909050 909243 909250 909252 909279 909351 909435 909539 909600 909634 909736 909750 909878 910067 910083
910236 910280 910330 910364 910369 910406 910443 910483 910512 910527 910584 910654 910662 910727 910868 910897 911053 911072 911073 911137 911202 911297 911328 911335 911478
911526 911573 911600 911627 911785 911866 911870 911904 911913 912037 912062 912066 912257 912287 912308 912350 912356 912447 912506 912583 912598 912699 912766 912807 912827
912868 912885 912893 913003 913068 913085 913087 913096 913131 913145 913172 913177 913198 913205 913231 913232 913233 913256 913301 913311 913323 913383 913384 913463 913472
913483 913498 913510 913538 913565 913583 913584 913585 913598 913611 913701 913712 913761 913773 913812 913866 913983 913994 914011 914109 914157 914175 914215 914269 914444
914467 914558 914585 914699 914712 914738 914785 914816 914821 914841 914843 914863 914913 914986 915002 915006 915057 915082 915088 915091 915111 915141 915184 915186 915202
915296 915315 915359 915392 915411 915425 915474 915575 915583 915589 915598 915600 915611 915639 915658 915685 915734 915736 915743 915745 915748 915765 915783 915788 915810
915880 915897 915921 915958 915959 915964 915977 915993 916008 916020 916042 916047 916050 916055 916072 916078 916102 916117 916127 916129 916163 916182 916187 916233 916260
916274 916354 916364 916386 916411 916489 916525 916526 916527 916546 916555 916653 916654 916667 916754 916756 916784 916789 916858 916896 916914 916931 916949 916963 917023
917063 917162 917192 917292 917381 917410 917424 917426 917545 917565 917590 917601 917629 917651 917708 917744 917747 917939 917959 917969 917976 917996 918140 918141 918157
918350 918357 918430 918501 918532 918555 918607 918621 918650 918662 918667 918683 918686 918722 918732 918737 918742 918756 918780 918788 918799 918803 918805 918814 918819
918832 918854 918855 918888 918924 918927 918929 918934 918938 918948 918982 918984 919014 919017 919020 919069 919093 919100 919111 919125 919131 919137 919141 919182 919220
919223 919238 919255 919270 919287 919305 919315 919325 919369 919388 919392 919404 919466 919568 919661 919677 919738 919754 919765 919766 919773 919783 919813 919815 919819
919829 919857 919859 919880 919920 919969 919976 919991 920007 920119 920141 920157 920308 920333 920337 920353 920374 920393 920406 920427 920436 920450 920458 920472 920474
920487 920490 920522 920538 920600 920609 920650 920668 920694 920704 920705 920711 920751 920798 920808 920819 920821 920825 920833 920848 920887 920894 920924 920933 921032
921044 921069 921070 921072 921075 921086 921118 921122 921161 921165 921259 921289 921341 921353 921354 921362 921363 921366 921381 921413 921441 921474 921494 921500 921503
921512 921548 921577 921584 921640 921658 921660 921676 921743 921747 921751 921770 921786 921847 921870 921873 921905 921942 921949 922010 922027 922092 922116 922121 922126
922152 922187 922190 922213 922221 922235 922251 922273 922275 922295 922318 922353 922369 922379 922421 922431 922435 922461 922471 922509 922568 922633 922640 922661 922683
922725 922740 922746 922760 922773 922803 922876 922926 922931 922961 922977 922983 922984 922994 923021 923023 923056 923079 923085 923090 923104 923116 923119 923134 923153
923159 923178 923183 923189 923267 923329 923362 923418 923447 923452 923455 923463 923468 923499 923506 923533 923537 923551 923588 923610 923629 923663 923664 923668 923670
923686 923687 923689 923758 923785 923786 923790 923840 923861 923871 923876 923881 923889 923925 923933 923979 924018 924027 924051 924060 924075 924080 924090 924091 924098
924105 924140 924164 924165 924173 924174 924197 924200 924260 924340 924342 924343 924368 924370 924371 924382 924399 924442 924454 924459 924478 924488 924520 924530 924531
924557 924563 924574 924663 924667 924728 924801 924802 924832 924847 924869 924884 924936 924982 924983 925045 925049 925072 925077 925084 925145 925173 925185 925187 925192
925225 925254 925256 925268 925338 925348 925396 925398 925419 925437 925457 925505 925510 925518 925551 925597 925613 925614 925615 925647 925658 925670 925691 925695 925710
925711 925737 925746 925759 925760 925764 925774 925797 925866 925891 925912 925925 925930 925969 926001 926022 926031 926060 926073 926110 926113 926115 926119 926139 926155
926218 926261 926294 926301 926304 926306 926321 926322 926333 926338 926375 926384 926394 926404 926415 926462 926471 926477 926520 926523 926547 926577 926612 926656 926669
926692 926716 926720 926756 926757 926773 926783 926827 926858 926875 926900 926901 926916 926936 926953 926962 926969 926990 927037 927054 927077 927081 927086 927125 927157
927169 927211 927264 927328 927380 927439 927458 927472 927489 927567 927592 927617 927622 927644 927652 927659 927688 927703 927733 927738 927788 927797 927897 927902 927910
927919 927949 927953 928022 928085 928106 928156 928171 928172 928191 928275 928281 928299 928305 928320 928372 928392 928405 928417 928460 928473 928496 928500 928542 928554
928570 928586 928623 928632 928678 928702 928709 928727 928750 928751 928759 928781 928783 928792 928793 928800 928811 928823 928844 928861 928882 928899 928901 928947 928972
928978 929060 929096 929099 929107 929158 929176 929257 929273 929286 929301 929308 929318 929320 929335 929336 929360 929374 929377 929408 929409 929417 929433 929436 929442
929444 929465 929469 929490 929564 929581 929608 929630 929659 929671 929675 929694 929733 929772 929841 929843 929873 929883 929884 929903 929965 929976 929992 929996 930011
930033 930035 930044 930066 930083 930098 930116 930127 930150 930199 930229 930250 930258 930261 930270 930271 930309 930319 930328 930364 930387 930390 930410 930428 930434
930437 930445 930446 930461 930465 930477 930498 930504 930517 930518 930539 930544 930645 930655 930665 930669 930715 930731 930733 930741 930742 930767 930774 930794 930806
930832 930837 930838 930849 930873 930885 930912 930924 930945 930964 930966 930973 930983 931039 931052 931060 931061 931062 931064 931066 931074 931085 931103 931111 931113
931116 931117 931144 931185 931186 931218 931224 931239 931258 931262 931277 931279 931290 931305 931320 931321 931362 931363 931379 931448 931452 931471 931476 931489 931490
931500 931532 931550 931559 931568 931582 931589 931590 931605 931606 931611 931626 931690 931702 931705 931710 931715 931728 931756 931770 931804 931833 931834 931869 931889
931891 931910 931927 931957 931964 931981 931982 931984 932046 932058 932059 932069 932070 932118 932134 932155 932186 932307 932312 932314 932344 932396 932406 932440 932444
932458 932461 932464 932470 932479 932494 932548 932557 932561 932567 932570 932574 932592 932613 932616 932631 932640 932659 932660 932662 932734 932747 932755 932772 932794
932797 932799 932826 932842 932856 932871 932896 932927 932929 932942 932947 932966 932974 932977 932989 933000 933001 933004 933030 933053 933062 933103 933117 933138 933167
933177 933191 933211 933215 933257 933267 933275 933276 933309 933325 933338 933364 933390 933420 933437 933461 933470 933473 933501 933554 933560 933569 933591 933611 933612
933638 933640 933670 933698 933703 933711 933722 933725 933732 933733 933734 933737 933746 933762 933769 933838 933852 933860 933893 933914 933938 933944 933960 933970 934020
934057 934061 934072 934121 934147 934149 934168 934179 934182 934191 934198 934199 934243 934258 934288 934302 934303 934316 934354 934359 934396 934410 934426 934495 934496
934539 934613 934646 934692 934730 934741 934751 934753 934754 934773 934788 934795 934879 934925 934964 934984 934985 934997 935027 935028 935030 935057 935058 935075 935085
935089 935096 935110 935147 935200 935204 935227 935233 935240 935257 935260 935266 935267 935295 935298 935303 935321 935335 935365 935386 935391 935420 935440 935443 935472
935483 935552 935559 935564 935565 935572 935582 935594 935595 935633 935637 935696 935697 935723 935755 935757 935763 935789 935792 935831 935864 935867 935868 935888 935970
935977 935980 935986 936004 936022 936049 936101 936193 936205 936207 936212 936213 936240 936255 936256 936263 936277 936279 936287 936293 936302 936365 936381 936421 936424
936453 936455 936460 936462 936473 936475 936491 936494 936500 936501 936523 936547 936571 936577 936579 936612 936680 936695 936753 936781 936794 936798 936835 936852 936864
936874 936910 936911 936920 936933 936938 936961 936984 936994 937015 937016 937169 937186 937218 937256 937278 937306 937320 937338 937361 937391 937413 937458 937469 937471
937487 937500 937505 937552 937575 937581 937601 937676 937677 937679 937683 937694 937708 937725 937728 937740 937750 937784 937809 937812 937856 937857 937864 937928 937932
937966 937974 937990 937994 938002 938022 938059 938060 938068 938069 938076 938101 938118 938119 938134 938136 938138 938139 938200 938238 938240 938244 938255 938259 938264
938271 938278 938330 938412 938450 938469 938472 938480 938498 938524 938536 938543 938544 938599 938624 938626 938640 938648 938658 938710 938716 938735 938783 938801 938803
938815 938826 938863 938876 938886 938899 938990 939010 939031 939040 939045 939104 939173 939176 939182 939192 939212 939221 939225 939262 939299 939301 939304 939309 939329
939350 939357 939363 939389 939406 939440 939441 939446 939448 939449 939468 939479 939482 939499 939503 939512 939524 939531 939595 939605 939607 939629 939636 939679 939687
939710 939714 939745 939797 939830 939836 939863 939890 939900 939938 940007 940017 940065 940072 940104 940109 940170 940175 940182 940194 940276 940295 940333 940355 940367
940370 940372 940379 940407 940425 940448 940449 940460 940493 940511 940520 940598 940624 940648 940654 940686 940706 940724 940747 940758 940762 940775 940793 940794 940836
940842 940920 940942 940949 941038 941079 941117 941131 941181 941187 941221 941233 941236 941351 941373 941391 941401 941407 941408 941423 941427 941471 941473 941476 941503
941522 941550 941568 941600 941602 941643 941687 941712 941727 941757 941759 941792 941803 941827 941893 941906 941961 941962 941965 941967 941972 941984 942030 942046 942050
942051 942084 942103 942130 942143 942149 942150 942172 942218 942249 942252 942279 942311 942350 942354 942367 942373 942410 942411 942413 942451 942512 942536 942554 942558
942596 942615 942660 942663 942690 942693 942696 942704 942712 942719 942729 942741 942744 942757 942790 942791 942806 942825 942831 942832 942841 942849 942853 942864 942886
942887 942890 942904 942918 942944 942945 942968 942971 942978 943051 943069 943115 943135 943182 943249 943305 943306 943325 943378 943386 943403 943423 943433 943462 943476
943494 943575 943584 943656 943679 943716 943718 943726 943735 943752 943753 943766 943769 943772 943806 943822 943829 943849 943862 943869 943915 943928 943982 943990 943992
944025 944037 944077 944125 944134 944140 944149 944181 944194 944195 944205 944216 944233 944247 944272 944275 944293 944303 944324 944327 944366 944390 944393 944399 944446
944464 944496 944508 944519 944521 944585 944608 944616 944631 944635 944646 944648 944670 944690 944707 944715 944722 944752 944766 944821 944827 944896 944901 944925 944932
944951 944974 944978 944997 945001 945018 945083 945086 945129 945158 945188 945240 945243 945244 945245 945290 945300 945321 945327 945347 945357 945389 945390 945395 945418
945436 945462 945478 945574 945592 945643 945660 945676 945679 945695 945696 945698 945736 945829 945854 945878 945914 945943 945967 945987 946012 946037 946052 946091 946127
946140 946177 946203 946217 946220 946227 946319 946320 946357 946375 946388 946418 946420 946435 946451 946473 946507 946520 946550 946560 946574 946578 946584 946585 946595
946598 946599 946622 946634 946646 946655 946674 946686 946710 946766 946820 946822 946825 946828 946855 946858 946863 946885 946907 946947 946957 946963 946991 947013 947025
947028 947046 947059 947066 947095 947106 947109 947110 947117 947150 947151 947157 947226 947273 947277 947286 947291 947295 947314 947354 947388 947452 947471 947472 947481
947485 947488 947489 947496 947513 947553 947570 947602 947612 947621 947625 947660 947705 947711 947722 947726 947731 947764 947778 947791 947798 947800 947825 947829 947831
947874 947883 947892 947898 947913 947934 947943 947946 947978 947981 948014 948026 948045 948071 948082 948088 948090 948095 948104 948141 948159 948196 948205 948239 948260
948291 948377 948387 948401 948429 948440 948445 948446 948476 948503 948552 948566 948592 948593 948624 948630 948643 948648 948663 948672 948689 948729 948807 948820 948829
948844 948846 948893 948905 948906 948958 948961 948994 948998 948999 949026 949031 949043 949088 949105 949113 949114 949118 949125 949137 949138 949167 949173 949189 949199
949213 949296 949308 949334 949357 949359 949384 949400 949403 949410 949413 949423 949484 949517 949523 949535 949561 949566 949644 949647 949655 949660 949661 949673 949695
949708 949717 949738 949753 949785 949805 949816 949817 949843 949855 949862 949890 949896 949919 949921 949926 949931 949967 950019 950025 950037 950049 950092 950095 950100
950101 950146 950176 950185 950202 950218 950230 950261 950264 950280 950302 950321 950353 950372 950378 950383 950384 950385 950416 950433 950455 950506 950518 950519 950520
950541 950561 950597 950651 950654 950673 950727 950803 950838 950854 950876 950891 950897 950924 950967 950974 950977 951004 951054 951055 951058 951074 951075 951084 951114
951117 951127 951139 951147 951224 951256 951304 951308 951320 951366 951374 951390 951409 951424 951425 951429 951497 951548 951569 951606 951646 951661 951673 951675 951681
951700 951746 951784 951795 951806 951826 951828 951834 951839 951840 951842 951853 951862 951916 951943 952001 952002 952006 952012 952026 952027 952035 952036 952040 952041
952061 952063 952067 952076 952082 952093 952099 952145 952250 952264 952291 952298 952326 952352 952358 952365 952367 952402 952412 952414 952424 952442 952505 952511 952512
952526 952532 952534 952584 952590 952620 952629 952635 952638

Regulon: 476336 targets
